AMP biosynthesis via salvage pathway in Seongchinamella unica

Class: Purine metabolism. Proteins placed by automatic annotation (unreviewed entries).

Sub-pathway: AMP from ADP
Step 1 of 1: adenylate kinase (EC 2.7.4.3). Genes: adk (E2F43_16685, A0A4R5LNU5)
  AMP + ATP = 2 ADP [RHEA:12973]
